Pathway: Arginine and proline metabolism - Aeromonas mytilicola subsp. aquatica
KEGG pathway amyq00330
Organism: Aeromonas mytilicola subsp. aquatica (Prokaryotes > Bacteria > other Gammaproteobacteria > Aeromonas)
Genes are placed on KEGG's reference pathway by orthology. The organism may not use every step.
Only part of this genome's gene assignments is listed here.
Class: Metabolism > Amino acid metabolism

Proline degradation, proline => glutamate (module M00970, complete in this genome)
Step 1: L-Proline => (S)-1-Pyrroline-5-carboxylate. L-Proline + Quinone <=> (S)-1-Pyrroline-5-carboxylate + Hydroquinone (R01253, EC 1.5.5.2). Catalysed by RHH-type transcriptional regulator, proline utilization regulon repressor / proline dehydrogenase / delta 1-pyrroline-5-carboxylate dehydrogenase: putA (ACFWHB_04580).
Step 2: (S)-1-Pyrroline-5-carboxylate <=> L-Glutamate 5-semialdehyde. L-Glutamate 5-semialdehyde <=> (S)-1-Pyrroline-5-carboxylate + H2O (R03314). Non-enzymatic.
Step 3: L-Glutamate 5-semialdehyde => L-Glutamate. L-Glutamate 5-semialdehyde + NADP+ + H2O <=> L-Glutamate + NADPH + H+ (R13148, EC 1.2.1.88). Catalysed by RHH-type transcriptional regulator, proline utilization regulon repressor / proline dehydrogenase / delta 1-pyrroline-5-carboxylate dehydrogenase: putA.

Arginine succinyltransferase pathway, arginine => glutamate (module M00879, partly present)
Step 1: L-Arginine => N2-Succinyl-L-arginine. Succinyl-CoA + L-Arginine <=> CoA + N2-Succinyl-L-arginine (R00832, EC 2.3.1.109). Catalysed by arginine N-succinyltransferase: astA (ACFWHB_15730).
Step 2: N2-Succinyl-L-arginine => N2-Succinyl-L-ornithine. N2-Succinyl-L-arginine + 2 H2O <=> N2-Succinyl-L-ornithine + CO2 + 2 Ammonia (R04189, EC 3.5.3.23). Catalysed by succinylarginine dihydrolase: astB (ACFWHB_15385).
Step 3: N2-Succinyl-L-ornithine => N-Succinyl-L-glutamate 5-semialdehyde. Reaction R04217.
Step 4: N-Succinyl-L-glutamate 5-semialdehyde => N-Succinyl-L-glutamate. N-Succinyl-L-glutamate 5-semialdehyde + NAD+ + H2O <=> N-Succinyl-L-glutamate + NADH + H+ (R05049, EC 1.2.1.71). Catalysed by succinylglutamic semialdehyde dehydrogenase: astD (ACFWHB_15725).
Step 5: N-Succinyl-L-glutamate => L-Glutamate. N-Succinyl-L-glutamate + H2O <=> L-Glutamate + Succinate (R00411, EC 3.5.1.96). Catalysed by succinylglutamate desuccinylase: astE (ACFWHB_07250).

Proline biosynthesis, glutamate => proline (module M00015, partly present)
Step 1: L-Glutamate => L-Glutamyl 5-phosphate. ATP + L-Glutamate <=> ADP + L-Glutamyl 5-phosphate (R00239, EC 2.7.2.11). Catalysed by glutamate 5-kinase: proB (ACFWHB_16770).
Step 2: L-Glutamyl 5-phosphate => L-Glutamate 5-semialdehyde. Reaction R03313.
Step 3: L-Glutamate 5-semialdehyde <=> (S)-1-Pyrroline-5-carboxylate. L-Glutamate 5-semialdehyde <=> (S)-1-Pyrroline-5-carboxylate + H2O (R03314). Non-enzymatic.
Step 4: (S)-1-Pyrroline-5-carboxylate <=> L-Proline. L-Proline + NADP+ <=> (S)-1-Pyrroline-5-carboxylate + NADPH + H+ (R01251, EC 1.5.1.2). Catalysed by pyrroline-5-carboxylate reductase: proC (ACFWHB_18535).

Further reactions
- L-Arginine => Agmatine. L-Arginine <=> Agmatine + CO2 (R00566, EC 4.1.1.19). Catalysed by arginine decarboxylase: speA (ACFWHB_14190).
- (S)-1-Pyrroline-5-carboxylate <=> L-Proline. L-Proline + NAD+ <=> (S)-1-Pyrroline-5-carboxylate + NADH + H+ (R01248, EC 1.5.1.2). Catalysed by pyrroline-5-carboxylate reductase: proC.
- L-Ornithine => Putrescine. L-Ornithine <=> Putrescine + CO2 (R00670, EC 4.1.1.17). Catalysed by ornithine decarboxylase: ACFWHB_05800.
- L-Glutamate 5-semialdehyde => L-Glutamate. L-Glutamate 5-semialdehyde + NAD+ + H2O <=> L-Glutamate + NADH + H+ (R00245, EC 1.2.1.88). Catalysed by RHH-type transcriptional regulator, proline utilization regulon repressor / proline dehydrogenase / delta 1-pyrroline-5-carboxylate dehydrogenase: putA.
- (S)-1-Pyrroline-5-carboxylate => L-Glutamate. (S)-1-Pyrroline-5-carboxylate + NAD+ + 2 H2O <=> L-Glutamate + NADH + H+ (R00707, EC 1.2.1.88). Catalysed by RHH-type transcriptional regulator, proline utilization regulon repressor / proline dehydrogenase / delta 1-pyrroline-5-carboxylate dehydrogenase: putA.
- L-1-Pyrroline-3-hydroxy-5-carboxylate => Hydroxyproline. Hydroxyproline + NAD+ <=> L-1-Pyrroline-3-hydroxy-5-carboxylate + NADH + H+ (R03291, EC 1.5.1.2). Catalysed by pyrroline-5-carboxylate reductase: proC.
- L-1-Pyrroline-3-hydroxy-5-carboxylate => Hydroxyproline. Hydroxyproline + NADP+ <=> L-1-Pyrroline-3-hydroxy-5-carboxylate + NADPH + H+ (R03293, EC 1.5.1.2). Catalysed by pyrroline-5-carboxylate reductase: proC.
- L-4-Hydroxyglutamate semialdehyde => L-erythro-4-Hydroxyglutamate. L-erythro-4-Hydroxyglutamate + NADH + H+ <=> L-4-Hydroxyglutamate semialdehyde + NAD+ + H2O (R05051, EC 1.2.1.88). Catalysed by RHH-type transcriptional regulator, proline utilization regulon repressor / proline dehydrogenase / delta 1-pyrroline-5-carboxylate dehydrogenase: putA.
- L-1-Pyrroline-3-hydroxy-5-carboxylate => L-erythro-4-Hydroxyglutamate. L-1-Pyrroline-3-hydroxy-5-carboxylate + NAD+ + 2 H2O <=> L-erythro-4-Hydroxyglutamate + NADH + H+ (R04444, EC 1.2.1.88). Catalysed by RHH-type transcriptional regulator, proline utilization regulon repressor / proline dehydrogenase / delta 1-pyrroline-5-carboxylate dehydrogenase: putA.
- L-1-Pyrroline-3-hydroxy-5-carboxylate => L-erythro-4-Hydroxyglutamate. L-1-Pyrroline-3-hydroxy-5-carboxylate + NADP+ + 2 H2O <=> L-erythro-4-Hydroxyglutamate + NADPH + H+ (R04445, EC 1.2.1.88). Catalysed by RHH-type transcriptional regulator, proline utilization regulon repressor / proline dehydrogenase / delta 1-pyrroline-5-carboxylate dehydrogenase: putA.

Modules complete in this genome
- Proline degradation, proline => glutamate (M00970)
